One subsystem of EMBL GEMs Pseudoruegeria marinistellae SF 16, a genome-scale metabolic model of Pseudoruegeria marinistellae SF 16: 3 reactions and 2 genes.
The model file names no subsystems; reactions are grouped by the subsystem or pathway that their identifiers have in BiGG, VMH, KEGG or MetaCyc, so a group may be only a fragment of its pathway.

1. Uroporphyrinogen methyltransferase, EC 2.1.1.107
   2 S-Adenosyl-L-methionine + Uroporphyrinogen III -> 2 S-Adenosyl-L-homocysteine + 2 H+ + Dihydrosirohydrochlorin  (cytosol)
   Genes: WP_068113256.1

2. Sirohydrochlorin dehydrogenase  NAD, EC 1.3.1.76
   Nicotinamide adenine dinucleotide + Dihydrosirohydrochlorin -> H+ + Nicotinamide adenine dinucleotide - reduced + Sirohydrochlorin  (cytosol)

3. Sirohydrochlorin ferrochetalase, EC 4.99.1.4
   Fe2+ + Sirohydrochlorin -> 2 H+ + Siroheme  (cytosol)
   Genes: WP_068112829.1

Genes: WP_068112829.1, WP_068113256.1

Subsystem: Coenzymes and prosthetic groups